L-asparagine biosynthesis in Clostridium tagluense

Class: Amino-acid biosynthesis. Proteins placed by automatic annotation (unreviewed entries).

Sub-pathway: L-asparagine from L-aspartate (ammonia route)
Step 1 of 1: aspartate--ammonia ligase (EC 6.3.1.1). Genes: asnA (Ctaglu_39750, A0A401US15)
  L-aspartate + NH4(+) + ATP = L-asparagine + AMP + diphosphate + H(+) [RHEA:11372]
